Organism: Beta vulgaris

Inferred computationally, by protein orthology, from the curated rice pathway; names of forms and residue numbers follow that pathway's proteins.

Steps (the source gives no order; links and order are inferred where one step's product is used by another):

Reaction 1: Expression of RCN1
Outputs: LOC104900324
Takes place in: nucleoplasm
Followed by: step 2

Reaction 2: Translocation of RCN1
LOC104900324 [nucleoplasm] → LOC104900324 [cytosol]
Followed by: step 3

Reaction 3: Formation of RCN:14-3-3 tetramer
2 LOC104905814 + 2 LOC104900324 → RCN:14-3-3 tetramer
Takes place in: cytosol
Where:
  RCN:14-3-3 tetramer = complex of 2 LOC104905814, 2 LOC104900324
Followed by: step 4

Reaction 4: Translocation of RCN:14-3-3 tetramer
RCN:14-3-3 tetramer [cytosol] → RCN:14-3-3 tetramer [nucleoplasm]

Reaction 5: Expression of ABF1
Outputs: LOC104895875
Takes place in: nucleoplasm

Members (3): LOC104895875, LOC104900324, LOC104905814

These steps make up the pathway: Severe drought
Plant Reactome R-BVU-9928831

Part of: Flowering under drought stress